Glycolysis in Siccibacter colletis YSD YN2

Genome GCF_025914095.1 (Gammaproteobacteria); 13 of 18 orthologous groups present.

- Glk, Glucokinase (COG0837; EC 2.7.1.2): KFZ77_RS13865 (WP_031520480.1, 321 aa)
- Pgi, Glucose-6-phosphate isomerase (COG0166; EC 5.3.1.9): KFZ77_RS17815 (WP_031521362.1, 549 aa)
- PfkA, 6-phosphofructokinase, ATP- or PPi-dependent (COG0205; EC 2.7.1.11;EC 2.7.1.90): KFZ77_RS18325 (WP_031523318.1, 320 aa)
- RbsK, 6-phosphofructokinase, ribokinase family (COG0524; EC 2.7.1.11): KFZ77_RS00710 (WP_264385184.1, 313 aa), KFZ77_RS00890 (WP_264385207.1, 310 aa), KFZ77_RS04850 (WP_031524381.1, 434 aa), KFZ77_RS19235 (WP_264385090.1, 310 aa)
- Fba, Fructose bisphosphate aldolase, class II (COG0191; EC 4.1.2.13): KFZ77_RS08710 (WP_264386008.1, 284 aa), KFZ77_RS16255 (WP_031519682.1, 359 aa)
- FbaB, Fructose bisphosphate aldolase, class IA (COG1830; EC 4.1.2.13): KFZ77_RS12975 (WP_031520781.1, 350 aa)
- TpiA, Triosephosphate isomerase (COG0149; EC 5.3.1.1): KFZ77_RS18305 (WP_264384990.1, 255 aa)
- GapA, Glyceraldehyde-3-phosphate dehydrogenase (COG0057; EC 1.2.1.12): KFZ77_RS07770 (WP_031519849.1, 331 aa), KFZ77_RS16265 (WP_031519677.1, 339 aa)
- Pgk, 3-phosphoglycerate kinase (COG0126; EC 2.7.2.3): KFZ77_RS16260 (WP_031519680.1, 387 aa)
- GpmA, Phosphoglycerate mutase, BPG-dependent (COG0588; EC 5.4.2.11): KFZ77_RS05825 (WP_031524982.1, 250 aa)
- GpmI, Phosphoglycerate mutase, BPG-independent (COG0696; EC 5.4.2.12): KFZ77_RS18385 (WP_264385001.1, 515 aa)
- Eno, Enolase (COG0148; EC 4.2.1.11): KFZ77_RS15630 (WP_031522861.1, 431 aa)
- PykF, Pyruvate kinase (COG0469; EC 2.7.1.40): KFZ77_RS08275 (WP_031522436.1, 470 aa), KFZ77_RS11685 (WP_264384287.1, 480 aa)
Not found in this genome: Hxk (COG5026), OxdD (COG2140), Pfk2 (COG4809), Fba1 (COG3588), ApgM (COG3635)
